IMP biosynthesis via de novo pathway in Pseudoalteromonas amylolytica

Class: Purine metabolism. Proteins placed by automatic annotation (unreviewed entries).

Sub-pathway: IMP from 5-formamido-1-(5-phospho-D-ribosyl)imidazole-4-carboxamide
Step 1 of 1: IMP cyclohydrolase (EC 3.5.4.10); phosphoribosylaminoimidazolecarboxamide formyltransferase (EC 2.1.2.3). Genes: purH (BET10_13565, A0A1S1MUP4)
  IMP + H2O = 5-formamido-1-(5-phospho-D-ribosyl)imidazole-4-carboxamide [RHEA:18445]
  (6R)-10-formyltetrahydrofolate + 5-amino-1-(5-phospho-beta-D-ribosyl)imidazole-4-carboxamide = 5-formamido-1-(5-phospho-D-ribosyl)imidazole-4-carboxamide + (6S)-5,6,7,8-tetrahydrofolate [RHEA:22192]

Sub-pathway: N(1)-(5-phospho-D-ribosyl)glycinamide from 5-phospho-alpha-D-ribose 1-diphosphate
Step 1 of 2: amidophosphoribosyltransferase (EC 2.4.2.14). Genes: purF (BET10_18645, A0A1S1MR82)
  5-phospho-beta-D-ribosylamine + L-glutamate + diphosphate = 5-phospho-alpha-D-ribose 1-diphosphate + L-glutamine + H2O [RHEA:14905]
Step 2 of 2: phosphoribosylamine--glycine ligase (EC 6.3.4.13). Genes: purD (BET10_13575, A0A1S1MPQ2)
  5-phospho-beta-D-ribosylamine + glycine + ATP = N(1)-(5-phospho-beta-D-ribosyl)glycinamide + ADP + phosphate + H(+) [RHEA:17453]

Sub-pathway: N(2)-formyl-N(1)-(5-phospho-D-ribosyl)glycinamide from N(1)-(5-phospho-D-ribosyl)glycinamide (10-formyl THF route)
Step 1 of 1: phosphoribosylglycinamide formyltransferase 1 (EC 2.1.2.2). Genes: purN (BET10_10205, A0A1S1MYF5)
  N(1)-(5-phospho-beta-D-ribosyl)glycinamide + (6R)-10-formyltetrahydrofolate = N(2)-formyl-N(1)-(5-phospho-beta-D-ribosyl)glycinamide + (6S)-5,6,7,8-tetrahydrofolate + H(+) [RHEA:15053]

Sub-pathway: N(2)-formyl-N(1)-(5-phospho-D-ribosyl)glycinamide from N(1)-(5-phospho-D-ribosyl)glycinamide (formate route)
Step 1 of 1: phosphoribosylglycinamide formyltransferase 2 (EC 6.3.1.21). Genes: purT (BET10_17365, A0A1S1MM32)
  N(1)-(5-phospho-beta-D-ribosyl)glycinamide + formate + ATP = N(2)-formyl-N(1)-(5-phospho-beta-D-ribosyl)glycinamide + ADP + phosphate + H(+) [RHEA:24829]

Sub-pathway: 5-amino-1-(5-phospho-D-ribosyl)imidazole from N(2)-formyl-N(1)-(5-phospho-D-ribosyl)glycinamide
Step 1 of 2: phosphoribosylformylglycinamidine synthase (EC 6.3.5.3). Genes: purL (BET10_07325, A0A1S1MXP1)
  N(2)-formyl-N(1)-(5-phospho-beta-D-ribosyl)glycinamide + L-glutamine + ATP + H2O = 2-formamido-N(1)-(5-O-phospho-beta-D-ribosyl)acetamidine + L-glutamate + ADP + phosphate + H(+) [RHEA:17129]
Step 2 of 2: phosphoribosylformylglycinamidine cyclo-ligase (EC 6.3.3.1). Genes: purM (BET10_10210, A0A1S1MR18)
  2-formamido-N(1)-(5-O-phospho-beta-D-ribosyl)acetamidine + ATP = 5-amino-1-(5-phospho-beta-D-ribosyl)imidazole + ADP + phosphate + H(+) [RHEA:23032]

Sub-pathway: 5-amino-1-(5-phospho-D-ribosyl)imidazole-4-carboxylate from 5-amino-1-(5-phospho-D-ribosyl)imidazole (N5-CAIR route)
Step 1 of 2: 5-(carboxyamino)imidazole ribonucleotide synthase (EC 6.3.4.18). Genes: purK (BET10_12435, A0A1S1N0P2)
  5-amino-1-(5-phospho-beta-D-ribosyl)imidazole + hydrogencarbonate + ATP = 5-carboxyamino-1-(5-phospho-D-ribosyl)imidazole + ADP + phosphate + 2 H(+) [RHEA:19317]
Step 2 of 2: 5-(carboxyamino)imidazole ribonucleotide mutase (EC 5.4.99.18). Genes: purE (BET10_12440, A0A1S1MX07)
  5-carboxyamino-1-(5-phospho-D-ribosyl)imidazole + H(+) = 5-amino-1-(5-phospho-D-ribosyl)imidazole-4-carboxylate [RHEA:13193]

Sub-pathway: 5-amino-1-(5-phospho-D-ribosyl)imidazole-4-carboxamide from 5-amino-1-(5-phospho-D-ribosyl)imidazole-4-carboxylate
Step 1 of 2: phosphoribosylaminoimidazolesuccinocarboxamide synthase (EC 6.3.2.6). Genes: purC (BET10_15985, A0A1S1MW69)
  5-amino-1-(5-phospho-D-ribosyl)imidazole-4-carboxylate + L-aspartate + ATP = (2S)-2-[5-amino-1-(5-phospho-beta-D-ribosyl)imidazole-4-carboxamido]succinate + ADP + phosphate + 2 H(+) [RHEA:22628]
Step 2 of 2: adenylosuccinate lyase (EC 4.3.2.2). Genes: BET10_19790 (A0A1S1MKQ0)
  (2S)-2-[5-amino-1-(5-phospho-beta-D-ribosyl)imidazole-4-carboxamido]succinate = 5-amino-1-(5-phospho-beta-D-ribosyl)imidazole-4-carboxamide + fumarate [RHEA:23920]
  N(6)-(1,2-dicarboxyethyl)-AMP = fumarate + AMP [RHEA:16853]

Sub-pathway: formate from 10-formyl-5,6,7,8-tetrahydrofolate
Step 1 of 1: formyltetrahydrofolate deformylase (EC 3.5.1.10). Genes: purU (BET10_13850, A0A1S1MX66)
  (6R)-10-formyltetrahydrofolate + H2O = (6S)-5,6,7,8-tetrahydrofolate + formate + H(+) [RHEA:19833]
